Adenosylcobalamin biosynthesis in Rhizobium terricola

Class: Cofactor biosynthesis. Proteins placed by automatic annotation (unreviewed entries).

Sub-pathway: cob(II)yrinate a,c-diamide from precorrin-2 (aerobic route)
Step 9 of 10: hydrogenobyrinic acid a,c-diamide synthase (glutamine-hydrolyzing) (EC 6.3.5.9). Genes: cobB (HHL25_06110, A0A7Y0AUI8)
  hydrogenobyrinate + 2 L-glutamine + 2 ATP + 2 H2O = hydrogenobyrinate a,c-diamide + 2 L-glutamate + 2 ADP + 2 phosphate + 2 H(+) [RHEA:12544]

Sub-pathway: cob(II)yrinate a,c-diamide from sirohydrochlorin (anaerobic route)
Step 6 of 10: cobalt-precorrin-5B (C(1))-methyltransferase (EC 2.1.1.195). Genes: cbiD (HHL25_06120, A0A7Y0AUH3)
  Co-precorrin-5B + S-adenosyl-L-methionine = Co-precorrin-6A + S-adenosyl-L-homocysteine [RHEA:26285]

Sub-pathway: adenosylcobalamin from cob(II)yrinate a,c-diamide
Step 2 of 7: corrinoid adenosyltransferase (EC 2.5.1.17). Genes: HHL25_17405 (A0A7Y0FWW0)
  2 cob(II)yrinate a,c diamide + reduced [electron-transfer flavoprotein] + 2 ATP = 2 adenosylcob(III)yrinate a,c-diamide + 2 triphosphate + oxidized [electron-transfer flavoprotein] + 3 H(+) [RHEA:11528]
  2 cob(II)alamin + reduced [electron-transfer flavoprotein] + 2 ATP = 2 adenosylcob(III)alamin + 2 triphosphate + oxidized [electron-transfer flavoprotein] + 3 H(+) [RHEA:28671]
Step 2 of 7: corrinoid adenosyltransferase (EC 2.5.1.17). Genes: cobO (HHL25_06180, A0A7Y0AUG3)
  2 cob(II)alamin + reduced [electron-transfer flavoprotein] + 2 ATP = 2 adenosylcob(III)alamin + 2 triphosphate + oxidized [electron-transfer flavoprotein] + 3 H(+) [RHEA:28671]
  2 cob(II)yrinate a,c diamide + reduced [electron-transfer flavoprotein] + 2 ATP = 2 adenosylcob(III)yrinate a,c-diamide + 2 triphosphate + oxidized [electron-transfer flavoprotein] + 3 H(+) [RHEA:11528]
Step 5 of 7: adenosylcobinamide-phosphate guanylyltransferase (EC 2.7.7.62); adenosylcobinamide kinase (EC 2.7.1.156). Genes: cobU (HHL25_06195, A0A7Y0AUI2)
  adenosylcob(III)inamide phosphate + GTP + H(+) = adenosylcob(III)inamide-GDP + diphosphate [RHEA:22712]
  adenosylcob(III)inamide + ATP = adenosylcob(III)inamide phosphate + ADP + H(+) [RHEA:15769]
  adenosylcob(III)inamide + GTP = adenosylcob(III)inamide phosphate + GDP + H(+) [RHEA:15765]
Step 7 of 7: adenosylcobinamide-GDP ribazoletransferase (EC 2.7.8.26). Genes: cobS (HHL25_03995, A0A7Y0ATQ8)
  alpha-ribazole 5'-phosphate + adenosylcob(III)inamide-GDP = adenosylcob(III)alamin 5'-phosphate + GMP + H(+) [RHEA:23560]
  alpha-ribazole + adenosylcob(III)inamide-GDP = adenosylcob(III)alamin + GMP + H(+) [RHEA:16049]

Not placed at a step:
Member: threonine-phosphate decarboxylase (EC 4.1.1.81). Genes: HHL25_06105 (A0A7Y0AUF3)
  O-phospho-L-threonine + H(+) = (R)-1-aminopropan-2-yl phosphate + CO2 [RHEA:11492]
Other members. Genes: cobQ (HHL25_05590, A0A7Y0AU86), cobM (HHL25_06140, A0A7Y0AUE5), HHL25_06125 (A0A7Y0AUF2), cobJ (HHL25_06145, A0A7Y0AUF5), cobD (HHL25_06100, A0A7Y0AUP3), cobI (HHL25_06150, A0A7Y0FUS8), cbiE (HHL25_06155, A0A7Y0FUT0), HHL25_06160 (A0A7Y0FVK0)
